UDP-N-acetyl-alpha-D-glucosamine biosynthesis in Jeotgalicoccus saudimassiliensis

Class: Nucleotide-sugar biosynthesis. Proteins placed by automatic annotation (unreviewed entries).

Sub-pathway: UDP-N-acetyl-alpha-D-glucosamine from N-acetyl-alpha-D-glucosamine 1-phosphate
Step 1 of 1: UDP-N-acetylglucosamine diphosphorylase (EC 2.7.7.23); glucosamine-1-phosphate N-acetyltransferase (EC 2.3.1.157). Genes: glmU (BN1048_01803, A0A078MB88)
  N-acetyl-alpha-D-glucosamine 1-phosphate + UTP + H(+) = UDP-N-acetyl-alpha-D-glucosamine + diphosphate [RHEA:13509]
  alpha-D-glucosamine 1-phosphate + acetyl-CoA = N-acetyl-alpha-D-glucosamine 1-phosphate + CoA + H(+) [RHEA:13725]
